Heme A biosynthesis in Listeria grayi DSM 20601

Class: Porphyrin-containing compound metabolism. Proteins placed by automatic annotation (unreviewed entries).

Sub-pathway: heme A from heme O
Step 1 of 1: heme a synthase (EC 1.17.99.9). Genes: ctaA (HMPREF0556_10990, D7UXM9)
  Fe(II)-heme o + 2 A + H2O = Fe(II)-heme a + 2 AH2 [RHEA:63388]
